Organism: Triticum aestivum
Source: MapMan bin assignment (PLAZA 5.0)

Genes assigned to this bin (3):
- LOC123052846 (Fanconi anemia group D2 protein)
- LOC123188729 (Fanconi anemia group D2 protein)
- LOC123044972 (Fanconi anemia group D2 protein)

MapMan bin: Cell cycle organisation > mitosis and meiosis > meiotic recombination > meiotic crossover > class II interference-insensitive crossover pathway > MUS81-independent pathway > meiotic crossover formation factor (FANCD2)
Identifier: 13.3.5.5.2.2.2
Parent bin: Cell cycle organisation > mitosis and meiosis > meiotic recombination > meiotic crossover > class II interference-insensitive crossover pathway > MUS81-independent pathway
